# Peptidoglycan biosynthesis - Arcobacter sp. L
KEGG pathway arc00550
Organism: Arcobacter sp. L (Prokaryotes > Bacteria > Campylobacterota > Arcobacter)
The steps and any description are KEGG's general ones. This genome's genes are matched to them by orthology.
Class: Metabolism > Glycan biosynthesis and metabolism

Reactions
* UDP-N-acetyl-alpha-D-glucosamine => UDP-N-acetyl-3-(1-carboxyvinyl)-D-glucosamine. Phosphoenolpyruvate + UDP-N-acetyl-alpha-D-glucosamine <=> UDP-N-acetyl-3-(1-carboxyvinyl)-D-glucosamine + Orthophosphate (R00660, EC 2.5.1.7). Catalysed by UDP-N-acetylglucosamine 1-carboxyvinyltransferase: ABLL_2324.
* UDP-N-acetyl-3-(1-carboxyvinyl)-D-glucosamine => UDP-N-acetylmuramate. UDP-N-acetylmuramate + NAD+ <=> UDP-N-acetyl-3-(1-carboxyvinyl)-D-glucosamine + NADH + H+ (R03191, EC 1.3.1.98). Catalysed by UDP-N-acetylmuramate dehydrogenase: ABLL_2698.
* UDP-N-acetylmuramate => UDP-N-acetylmuramoyl-L-alanine. ATP + UDP-N-acetylmuramate + L-Alanine <=> ADP + Orthophosphate + UDP-N-acetylmuramoyl-L-alanine (R03193, EC 6.3.2.8). Catalysed by UDP-N-acetylmuramate--alanine ligase: ABLL_0368.
* UDP-N-acetylmuramoyl-L-alanine => UDP-N-acetylmuramoyl-L-alanyl-D-glutamate. ATP + UDP-N-acetylmuramoyl-L-alanine + D-Glutamate <=> ADP + Orthophosphate + UDP-N-acetylmuramoyl-L-alanyl-D-glutamate (R02783, EC 6.3.2.9). Catalysed by UDP-N-acetylmuramoylalanine--D-glutamate ligase: ABLL_2478.
* UDP-N-acetylmuramoyl-L-alanyl-gamma-D-glutamyl-L-lysine + D-Alanyl-D-alanine => UDPMurNAc(oyl-L-Ala-D-gamma-Glu-L-Lys-D-Ala-D-Ala). ATP + UDP-N-acetylmuramoyl-L-alanyl-gamma-D-glutamyl-L-lysine + D-Alanyl-D-alanine <=> ADP + Orthophosphate + UDPMurNAc(oyl-L-Ala-D-gamma-Glu-L-Lys-D-Ala-D-Ala) (R04573, EC 6.3.2.10). Catalysed by UDP-N-acetylmuramoyl-tripeptide--D-alanyl-D-alanine ligase: ABLL_0967.
* UDPMurNAc(oyl-L-Ala-D-gamma-Glu-L-Lys-D-Ala-D-Ala) + di-trans,poly-cis-Undecaprenyl phosphate => MurAc(oyl-L-Ala-D-gamma-Glu-L-Lys-D-Ala-D-Ala)-diphospho-undecaprenol. UDPMurNAc(oyl-L-Ala-D-gamma-Glu-L-Lys-D-Ala-D-Ala) + di-trans,poly-cis-Undecaprenyl phosphate <=> UMP + MurAc(oyl-L-Ala-D-gamma-Glu-L-Lys-D-Ala-D-Ala)-diphospho-undecaprenol (R05629, EC 2.7.8.13). Catalysed by phospho-N-acetylmuramoyl-pentapeptide-transferase: ABLL_2479.
* MurAc(oyl-L-Ala-D-gamma-Glu-L-Lys-D-Ala-D-Ala)-diphospho-undecaprenol => Undecaprenyl-diphospho-N-acetylmuramoyl-(N-acetylglucosamine)-L-alanyl-gamma-D-glutamyl-L-lysyl-D-alanyl-D-alanine. MurAc(oyl-L-Ala-D-gamma-Glu-L-Lys-D-Ala-D-Ala)-diphospho-undecaprenol + UDP-N-acetyl-alpha-D-glucosamine <=> Undecaprenyl-diphospho-N-acetylmuramoyl-(N-acetylglucosamine)-L-alanyl-gamma-D-glutamyl-L-lysyl-D-alanyl-D-alanine + UDP (R05662, EC 2.4.1.227). Catalysed by UDP-N-acetylglucosamine--N-acetylmuramyl-(pentapeptide) pyrophosphoryl-undecaprenol N-acetylglucosamine transferase: ABLL_2490.
* UDP-N-acetylmuramoyl-L-alanyl-D-glutamate => UDP-N-acetylmuramoyl-L-alanyl-gamma-D-glutamyl-meso-2,6-diaminopimelate. ATP + UDP-N-acetylmuramoyl-L-alanyl-D-glutamate + meso-2,6-Diaminoheptanedioate <=> ADP + Orthophosphate + UDP-N-acetylmuramoyl-L-alanyl-gamma-D-glutamyl-meso-2,6-diaminopimelate (R02788, EC 6.3.2.13). Catalysed by UDP-N-acetylmuramoyl-L-alanyl-D-glutamate--2,6-diaminopimelate ligase: ABLL_0652.
* UDP-N-acetylmuramoyl-L-alanyl-gamma-D-glutamyl-meso-2,6-diaminopimelate + D-Alanyl-D-alanine => UDP-N-acetylmuramoyl-L-alanyl-D-glutamyl-6-carboxy-L-lysyl-D-alanyl-D-alanine. ATP + UDP-N-acetylmuramoyl-L-alanyl-gamma-D-glutamyl-meso-2,6-diaminopimelate + D-Alanyl-D-alanine <=> ADP + Orthophosphate + UDP-N-acetylmuramoyl-L-alanyl-D-glutamyl-6-carboxy-L-lysyl-D-alanyl-D-alanine (R04617, EC 6.3.2.10). Catalysed by UDP-N-acetylmuramoyl-tripeptide--D-alanyl-D-alanine ligase: ABLL_0967.
* UDP-N-acetylmuramoyl-L-alanyl-D-glutamyl-6-carboxy-L-lysyl-D-alanyl-D-alanine + di-trans,poly-cis-Undecaprenyl phosphate => Undecaprenyl-diphospho-N-acetylmuramoyl-L-alanyl-D-glutamyl-meso-2,6-diaminopimeloyl-D-alanyl-D-alanine. UDP-N-acetylmuramoyl-L-alanyl-D-glutamyl-6-carboxy-L-lysyl-D-alanyl-D-alanine + di-trans,poly-cis-Undecaprenyl phosphate <=> UMP + Undecaprenyl-diphospho-N-acetylmuramoyl-L-alanyl-D-glutamyl-meso-2,6-diaminopimeloyl-D-alanyl-D-alanine (R05630, EC 2.7.8.13). Catalysed by phospho-N-acetylmuramoyl-pentapeptide-transferase: ABLL_2479.
* Undecaprenyl-diphospho-N-acetylmuramoyl-L-alanyl-D-glutamyl-meso-2,6-diaminopimeloyl-D-alanyl-D-alanine => Undecaprenyl-diphospho-N-acetylmuramoyl-(N-acetylglucosamine)-L-alanyl-D-glutamyl-meso-2,6-diaminopimeloyl-D-alanyl-D-alanine. Undecaprenyl-diphospho-N-acetylmuramoyl-L-alanyl-D-glutamyl-meso-2,6-diaminopimeloyl-D-alanyl-D-alanine + UDP-N-acetyl-alpha-D-glucosamine <=> Undecaprenyl-diphospho-N-acetylmuramoyl-(N-acetylglucosamine)-L-alanyl-D-glutamyl-meso-2,6-diaminopimeloyl-D-alanyl-D-alanine + UDP (R05032, EC 2.4.1.227). Catalysed by UDP-N-acetylglucosamine--N-acetylmuramyl-(pentapeptide) pyrophosphoryl-undecaprenol N-acetylglucosamine transferase: ABLL_2490.
* UDP-N-acetyl-3-(1-carboxyvinyl)-D-glucosamine => UDP-N-acetylmuramate. UDP-N-acetylmuramate + NADP+ <=> UDP-N-acetyl-3-(1-carboxyvinyl)-D-glucosamine + NADPH + H+ (R03192, EC 1.3.1.98). Catalysed by UDP-N-acetylmuramate dehydrogenase: ABLL_2698.
* D-Alanine <=> D-Alanyl-D-alanine. ATP + 2 D-Alanine <=> ADP + Orthophosphate + D-Alanyl-D-alanine (R01150, EC 6.3.2.4). Catalysed by D-alanine-D-alanine ligase: ABLL_1208.
* trans,trans-Farnesyl diphosphate => di-trans,poly-cis-Undecaprenyl diphosphate. trans,trans-Farnesyl diphosphate + 8 Isopentenyl diphosphate <=> di-trans,poly-cis-Undecaprenyl diphosphate + 8 Diphosphate (R06447, EC 2.5.1.31). Catalysed by undecaprenyl diphosphate synthase: ABLL_2675.
* di-trans,poly-cis-Undecaprenyl diphosphate => di-trans,poly-cis-Undecaprenyl phosphate. di-trans,poly-cis-Undecaprenyl diphosphate + H2O <=> di-trans,poly-cis-Undecaprenyl phosphate + Orthophosphate (R05627, EC 3.6.1.27). Catalysed by undecaprenyl-diphosphatase: ABLL_2489.

Other genes on the map
* ABLL_0965: D-alanyl-alanine synthase
* ABLL_2482: penicillin-binding protein 1A [K05366; EC 2.4.99.28, 3.4.16.4]
* ABLL_2491: penicillin-binding protein [K03588; EC 2.4.99.28]
* ABLL_1788: rod shape-determining protein RodA [K05837; EC 2.4.99.28]
* ABLL_1249: penicillin-binding protein [K05515; EC 3.4.16.4]
* ABLL_2492: cell division protein FtsW [K03587; EC 3.4.16.4]
* ABLL_0225: serine-type D-Ala-D-Ala carboxypeptidase [K07258; EC 3.4.16.4]
